A KEGG organism pathway
Organism: Grimontia kaedaensis (Prokaryotes > Bacteria > other Gammaproteobacteria > Grimontia)
Projected from a reference pathway through KEGG orthologs, so not all of it need apply to this organism.

## Reaction sequence 1
Step 1: 3-Dehydroshikimate => 3,4-Dihydroxybenzoate. 3-Dehydroshikimate <=> 3,4-Dihydroxybenzoate + H2O (R01627, EC 4.2.1.118). Catalysed by 3-dehydroshikimate dehydratase: K6Q96_02935.
Step 2: 3,4-Dihydroxybenzoate => (3,4-Dihydroxybenzoyl)adenylate. ATP + 3,4-Dihydroxybenzoate <=> Diphosphate + (3,4-Dihydroxybenzoyl)adenylate (R12576, EC 6.2.1.62). Catalysed by 3,4-dihydroxybenzoate---[aryl-carrier protein] ligase: K6Q96_02925.
Step 3: (3,4-Dihydroxybenzoyl)adenylate => 3,4-Dihydroxybenzoyl-[aryl-carrier protein]. (3,4-Dihydroxybenzoyl)adenylate + Aryl-carrier protein <=> AMP + 3,4-Dihydroxybenzoyl-[aryl-carrier protein] (R12577, EC 6.2.1.62). Catalysed by 3,4-dihydroxybenzoate---[aryl-carrier protein] ligase: K6Q96_02925.
Step 4: New starting compound: Spermidine + Citrate => N-Citryl-spermidine. Spermidine + Citrate + ATP <=> N-Citryl-spermidine + AMP + Diphosphate (R12596, EC 6.3.2.-). Catalysed by spermidine-citrate ligase: K6Q96_02915.
Step 5: N-Citryl-spermidine => N8,N'8-Citryl-bis(spermidine). N-Citryl-spermidine + Spermidine + ATP <=> N8,N'8-Citryl-bis(spermidine) + AMP + Diphosphate (R12598, EC 6.3.2.-). Catalysed by 3,4-dihydroxybenzoyl-citryl-spermidine/N-citryl-spermidine--spermidine ligase: K6Q96_02920.
Step 6: N8,N'8-Citryl-bis(spermidine) => N1-(3,4-Dihydroxybenzoyl)-N8,N'8-citryl-bis(spermidine). N8,N'8-Citryl-bis(spermidine) + 3,4-Dihydroxybenzoyl-[aryl-carrier protein] <=> N1-(3,4-Dihydroxybenzoyl)-N8,N'8-citryl-bis(spermidine) + Aryl-carrier protein (R12600). Catalysed by petrobactin synthase: K6Q96_02930.
Step 7: From the product of step 4: N-Citryl-spermidine + 3,4-Dihydroxybenzoyl-[aryl-carrier protein] => N1-(3,4-Dihydroxybenzoyl)-N8-citryl spermidine. N-Citryl-spermidine + 3,4-Dihydroxybenzoyl-[aryl-carrier protein] <=> N1-(3,4-Dihydroxybenzoyl)-N8-citryl spermidine + Aryl-carrier protein (R12597). Catalysed by petrobactin synthase: K6Q96_02930.
Step 8: N1-(3,4-Dihydroxybenzoyl)-N8-citryl spermidine => N1-(3,4-Dihydroxybenzoyl)-N8,N'8-citryl-bis(spermidine). N1-(3,4-Dihydroxybenzoyl)-N8-citryl spermidine + Spermidine + ATP <=> N1-(3,4-Dihydroxybenzoyl)-N8,N'8-citryl-bis(spermidine) + AMP + Diphosphate (R12599, EC 6.3.2.-). Catalysed by 3,4-dihydroxybenzoyl-citryl-spermidine/N-citryl-spermidine--spermidine ligase: K6Q96_02920.
Step 9: N1-(3,4-Dihydroxybenzoyl)-N8,N'8-citryl-bis(spermidine) => Petrobactin. N1-(3,4-Dihydroxybenzoyl)-N8,N'8-citryl-bis(spermidine) + 3,4-Dihydroxybenzoyl-[aryl-carrier protein] <=> Petrobactin + Aryl-carrier protein (R12601). Catalysed by petrobactin synthase: K6Q96_02930.

## Further reactions
* Links L-Aspartate 4-semialdehyde and L-2,4-Diaminobutanoate. L-Glutamate + L-Aspartate 4-semialdehyde <=> 2-Oxoglutarate + L-2,4-Diaminobutanoate (R06977, EC 2.6.1.76). Catalysed by diaminobutyrate-2-oxoglutarate transaminase: K6Q96_11290, ectB (K6Q96_23490).

The pathway described above: Biosynthesis of various siderophores - Grimontia kaedaensis
KEGG pathway gkd00975
Class: Metabolism > Biosynthesis of other secondary metabolites
